Organism: Arabidopsis thaliana
Source: MapMan bin assignment (MapMan store resource 532)

Genes assigned to this bin (2):
- SUVH2 (SU(VAR)3-9 homolog 2)
- SUVH9 (SU(VAR)3-9 homolog 9)

MapMan bin: Chromatin organisation > DNA methylation > RNA-directed DNA methylation (RdDM) pathway > methyl-DNA-binding factor (SUVH2/9)
Identifier: 12.5.1.1
Parent bin: Chromatin organisation > DNA methylation > RNA-directed DNA methylation (RdDM) pathway
